Pathway: Phosphonate and phosphinate metabolism - Barrientosiimonas endolithica
KEGG pathway bei00440
Organism: Barrientosiimonas endolithica (Prokaryotes > Bacteria > Actinomycetota > Barrientosiimonas)
Projected from a reference pathway through KEGG orthologs, so not all of it need apply to this organism.
Class: Metabolism > Metabolism of other amino acids

Natural products containing carbon-phosphorous bonds, so-called C-P compounds, are derivatives of phosphonate and phosphinate with substitution of alkyl group for hydrogen of phosphorus-hydrogen bonds. C-P compounds have been found in many organisms, but only protists and bacteria, mostly Actinobacteria, have biosynthetic capacity. A common reaction in the biosynthetic pathway is C-P bond forming reaction from phosphoenolpyruvate (PEP) to phosphonopyruvate (PnPy) catalyzed by PEP phosphomutase. 2-Aminoethylphosphonate (AEP) is the most abundant C-P compound in the natural world. AEP derivatives include phosphonoprotein, phosphonoglycan, and phosphonolipid. Other known C-P compounds are bioactive substances used in medicine (antibiotics) and agriculture (herbicide) such as fosfomycin, FR-33289, rhizocticin, and bialaphos.

## Reactions
* N-Monomethyl-2-aminoethylphosphonate => Phosphonoacetaldehyde. N-Monomethyl-2-aminoethylphosphonate + Oxygen + H2O <=> Phosphonoacetaldehyde + Methylamine + Hydrogen peroxide (R13384, EC 1.5.3.27). Catalysed by 2-(methylaminoethyl)phosphonate oxidase: GCM100_06790.
* 2-Aminoethylphosphonate => Phosphonoacetaldehyde. 2-Aminoethylphosphonate + Oxygen + H2O <=> Phosphonoacetaldehyde + Ammonia + Hydrogen peroxide (R13389, EC 1.5.3.27). Catalysed by 2-(methylaminoethyl)phosphonate oxidase: GCM100_06790.
